D-alanine biosynthesis in Nonomuraea aridisoli

Class: Amino-acid biosynthesis. Proteins placed by automatic annotation (unreviewed entries).

Sub-pathway: D-alanine from L-alanine
Step 1 of 1: alanine racemase (EC 5.1.1.1). Genes: C1J01_25865 (A0A2W2ED35)
  L-alanine = D-alanine [RHEA:20249]
